Enzyme classification > EC_6 ligases > EC_6.2 ligase forming carbon-sulfur bond
Oryza brachyantha, MapMan bin assignment (PLAZA 5.0)

Identifier: 50.6.2
Parent bin: Enzyme classification > EC_6 ligases

Genes assigned to this bin (5):
OB01G34290, LOC102710129, LOC102709410, OB05G12190, LOC102719908
